Peptidoglycan recycling in Luteimonas yindakuii

Class: Cell wall biogenesis. Proteins placed by automatic annotation (unreviewed entries).

Member: anhydro-N-acetylmuramic acid kinase (EC 2.7.1.170). Genes: anmK (E4582_13120, A0A4Z1R0W0)
  1,6-anhydro-N-acetyl-beta-muramate + ATP + H2O = N-acetyl-D-muramate 6-phosphate + ADP + H(+) [RHEA:24952]
Member: UDP-N-acetylmuramate L-alanyl-gamma-D-glutamyl-meso-2,6-diaminoheptanedioate ligase (EC 6.3.2.45). Genes: mpl (E4582_10920, A0A4Z1R169)
  UDP-N-acetyl-alpha-D-muramate + L-alanyl-gamma-D-glutamyl-meso-2,6-diaminopimelate + ATP = UDP-N-acetyl-alpha-D-muramoyl-L-alanyl-gamma-D-glutamyl-meso-2,6-diaminopimelate + ADP + phosphate + H(+) [RHEA:29563]
Other members. Genes: nagZ (E4582_06245, A0A4Z1RLB0)
